Citric acid cycle in Brachyspira aalborgi PC5587 u
Subsystem of AGORA2 Brachyspira aalborgi PC5587 u, a genome-scale metabolic model of Brachyspira aalborgi PC5587 u, version 2.01. It holds 6 reactions and 6 genes.

1. aconitase (half-reaction A, Citrate hydro-lyase) (ACONTa), EC 4.2.1.3
   Citrate <=> cis-Aconitate + Water  (cytosol)
   Genes: Brachyspira_aalborgi_PC5587_u__.RAST.CDS.814 and unknown gene
   MetaNetX MNXR443

2. aconitase (half-reaction B, Isocitrate hydro-lyase) (ACONTb), EC 4.2.1.3
   cis-Aconitate + Water <=> Isocitrate  (cytosol)
   Genes: unknown gene and Brachyspira_aalborgi_PC5587_u__.RAST.CDS.814
   MetaNetX MNXR30609

3. fumarate reductase (FRD3), EC 1.3.99.1
   2-Demethylmenaquinol 8 + Fumarate => 2-Demethylmenaquinone 8 + Succinate  (cytosol)
   MetaNetX MNXR69006

4. fumarate reductase (FRD7), EC 1.3.99.1
   Fumarate + Ubiquinol-8 => Ubiquinone-8 + Succinate  (cytosol)

5. Oxaloacetate synthase, reversible (OAASr), EC 2.3.3.1, 2.3.3.3, 4.1.3.7
   Citrate + Coenzyme A + proton <=> Acetyl-CoA + Water + Oxaloacetate  (cytosol)
   Genes: Brachyspira_aalborgi_PC5587_u__.RAST.CDS.816
   MetaNetX MNXR1298

6. 2-oxoglutarate synthase (rev) (OOR2r), EC 1.2.7.3
   Carbon dioxide + Reduced ferredoxin + Succinyl-CoA <=> 2-Oxoglutarate + Coenzyme A + Oxidized ferredoxin + proton  (cytosol)
   Genes: Brachyspira_aalborgi_PC5587_u__.RAST.CDS.1615 or Brachyspira_aalborgi_PC5587_u__.RAST.CDS.1613 or Brachyspira_aalborgi_PC5587_u__.RAST.CDS.1614 or Brachyspira_aalborgi_PC5587_u__.RAST.CDS.1616
   MetaNetX MNXR84838

Genes: Brachyspira_aalborgi_PC5587_u__.RAST.CDS.814, Brachyspira_aalborgi_PC5587_u__.RAST.CDS.816, Brachyspira_aalborgi_PC5587_u__.RAST.CDS.1615, Brachyspira_aalborgi_PC5587_u__.RAST.CDS.1613, Brachyspira_aalborgi_PC5587_u__.RAST.CDS.1614, Brachyspira_aalborgi_PC5587_u__.RAST.CDS.1616